EMBL GEMs Asticcacaulis taihuensis CGMCC 1 3431: Histidine metabolism
Organism: Asticcacaulis taihuensis CGMCC 1 3431
14 reactions and 16 genes.
The model file names no subsystems; reactions are grouped by the subsystem or pathway that their identifiers have in BiGG, VMH, KEGG or MetaCyc, so a group may be only a fragment of its pathway.

1. Histidinol-phosphatase, EC 3.1.3.15
   H2O + L-Histidinol phosphate → L-Histidinol + Phosphate  (cytosol)
   Genes: WP_090644756.1 or WP_090647665.1

2. Histidinol dehydrogenase, EC 1.1.1.23
   H2O + L-Histidinol + 2 Nicotinamide adenine dinucleotide → 3 H+ + L-Histidine + 2 Nicotinamide adenine dinucleotide - reduced  (cytosol)
   Genes: WP_090646128.1

3. Histidase r, EC 4.3.1.3
   L-Histidine → Ammonium + Urocanate  (cytosol)
   Genes: WP_090645634.1

4. Urocanase, EC 4.2.1.49
   H2O + Urocanate → 4-Imidazolone-5-propanoate  (cytosol)
   Genes: WP_090645635.1

5. Imidazolonepropionase, EC 3.5.2.7
   H2O + 4-Imidazolone-5-propanoate → H+ + N-Formimidoyl-L-glutamate  (cytosol)
   Genes: WP_090645632.1 or WP_090648210.1

6. FORGLUIH, EC 3.5.3.13
   2 H+ + H2O + N-Formimidoyl-L-glutamate → Ammonia + N-Formyl-L-glutamate  (cytosol)
   Genes: WP_090645629.1

7. N-Formyl-L-glutamate amidohydrolase, EC 3.5.1.68
   H2O + N-Formyl-L-glutamate → Formate + L-Glutamate + 2 H+  (cytosol)
   Genes: WP_090644202.1 or WP_090645500.1

8. Phosphoribosylpyrophosphate synthetase, EC 2.7.6.1
   ATP + Alpha-D-Ribose 5-phosphate ⇌ AMP + H+ + 5-Phospho-alpha-D-ribose 1-diphosphate  (cytosol)
   Genes: WP_090644262.1

9. ATP phosphoribosyltransferase, EC 2.4.2.17
   ATP + 5-Phospho-alpha-D-ribose 1-diphosphate → Diphosphate + 1-(5-Phosphoribosyl)-ATP  (cytosol)
   Genes: WP_090644753.1

10. Phosphoribosyl-ATP pyrophosphatase, EC 3.6.1.31
   H2O + 1-(5-Phosphoribosyl)-ATP → H+ + Diphosphate + 1-(5-Phosphoribosyl)-AMP  (cytosol)
   Genes: WP_090644764.1

11. Phosphoribosyl-AMP cyclohydrolase, EC 3.5.4.19
   H2O + 1-(5-Phosphoribosyl)-AMP → 1-(5-Phosphoribosyl)-5-[(5-phosphoribosylamino)methylideneamino]imidazole-4-carboxamide  (cytosol)
   Genes: WP_090644764.1

12. 1-(5-phosphoribosyl)-5-[(5-phosphoribosylamino)methylideneamino)imidazole-4-carboxamide isomerase, EC 5.3.1.16
   1-(5-Phosphoribosyl)-5-[(5-phosphoribosylamino)methylideneamino]imidazole-4-carboxamide ⇌ 5-[(5-phospho-1-deoxyribulos-1-ylamino)methylideneamino]-1-(5-phosphoribosyl)imidazole-4-carboxamide  (cytosol)
   Genes: WP_090644759.1

13. Imidazole-glycerol-3-phosphate synthase, EC 4.1.3.-
   L-Glutamine + 5-[(5-phospho-1-deoxyribulos-1-ylamino)methylideneamino]-1-(5-phosphoribosyl)imidazole-4-carboxamide → 5-Amino-1-(5-Phospho-D-ribosyl)imidazole-4-carboxamide + D-erythro-1-(Imidazol-4-yl)glycerol 3-phosphate + L-Glutamate + H+  (cytosol)
   Genes: WP_090644761.1 and WP_090646130.1

14. Imidazoleglycerol-phosphate dehydratase, EC 4.2.1.19
   D-erythro-1-(Imidazol-4-yl)glycerol 3-phosphate → H2O + 3-(Imidazol-4-yl)-2-oxopropyl phosphate  (cytosol)
   Genes: WP_090644756.1